Organism: Rattus norvegicus

Receptors in cell-cell communication lists:
- Ackr2 (Atypical chemokine receptor 2): listed by ConnectomeDB2025; inferred from the human pair; PMID 9405404
- Ccr1l1: listed by ConnectomeDB2025; inferred from the human pair; PMID 11170631, 12381680, 9624164
- Ccr3 (C-C chemokine receptor type 3): listed by ConnectomeDB2025; inferred from the human pair; PMID 7594543
- Ccr4: listed by ConnectomeDB2025; inferred from the human pair; PMID 8573157
- Ccr5 (C-C chemokine receptor type 5): listed by ConnectomeDB2025; inferred from the human pair; PMID 10477718, 11170631, 11700073, 8663314

Ligand: Ccl3
Protein name: C-C motif chemokine 3